Minicystis-rosea (paromita98/RECONSTRUCTION-OF-GENOME-SCALE-METABOLIC-MODEL): ammonia assimilation cycle III
Organism: Minicystis rosea
5 reactions and 2 genes.

1. D-Glutamine amidohydrolase (rxn01153_c0), EC 3.5.1.38, 3.5.1.2
   H2O + D-Glutamine => NH3 + D-Glutamate  (cytosol)
   Genes: NZ_CP016211_1_9526792_9526124

2. glutamine synthetase, putative (rxn31278_c0), EC 6.3.1.2
   NH3 + ATP + Undecaprenyl-diphospho-N-acetylmuramoyl-(N-acetylglucosamine)-L-alanyl-D-glutamyl-L-lysyl-D-alanyl-D-alanine => H+ + ADP + Phosphate + Undecaprenyl-diphospho-N-acetylmuramoyl-(N-acetylglucosamine)-L-alanyl-D-glutaminyl-L-lysyl-D-alanyl-D-alanine  (cytosol)
   Genes: NZ_CP016211_1_11647632_11649035

3. glutamine synthetase, putative (rxn31279_c0), EC 6.3.1.2
   NH3 + ATP + Undecaprenyl-diphospho-N-acetylmuramoyl--N-acetylglucosamine-L-ala-D-glu-meso-2-6-diaminopimeloyl-D-ala-D-ala => H+ + ADP + Phosphate + Undecaprenyl-diphospho-N-acetylmuramoyl-(N-acetylglucosamine)-L-alanyl-D-glutaminyl-meso-2,6-diaminopimeloyl-D-alanyl-D-alanine  (cytosol)
   Genes: NZ_CP016211_1_11647632_11649035

4. L-Glutamate:ammonia ligase (ADP-forming) (rxn00187_c0), EC 6.3.1.2
   NH3 + ATP + L-Glutamate => H+ + ADP + Phosphate + L-Glutamine  (cytosol)
   Genes: NZ_CP016211_1_11647632_11649035

5. L-Glutamine amidohydrolase (rxn00189_c0), EC 3.5.1.38, 3.5.1.2
   H2O + L-Glutamine => NH3 + L-Glutamate  (cytosol)
   Genes: NZ_CP016211_1_9526792_9526124